AGORA2 Escherichia sp 4 1 40B: Pyrimidine catabolism
Organism: Escherichia sp 4 1 40B
14 reactions and 9 genes.

reaction | equation | compartment | EC | gene rule | PMID
Cytosine Deaminase | cytosine + H2O + H+ => Ammonium + uracil | cytosol | 3.5.4.1 | 457401.3.peg.2329 or 457401.3.peg.2343 | -
Dihydrouracil Dehydrogenase (NADP) | 5,6-dihydrouracil + NADP+ <=> H+ + NADPH + uracil | cytosol | 1.3.1.2 | 457401.3.peg.2008 | -
Pyrimidine-Nucleoside Phosphorylase (Uracil) | phosphate + Uridine <=> alpha-D-Ribose 1-phosphate + uracil | cytosol | 2.4.2.2, 2.4.2.3 | 457401.3.peg.4615 | -
Dihydrothymin Dehydrogenase (NADP) | 5,6-dihydrothymine + NADP+ <=> H+ + NADPH + Thymine | cytosol | 1.3.1.2 | 457401.3.peg.2008 | -
Thymidine Phosphorylase | phosphate + Thymidine <=> 2-Deoxy-D-ribose 1-phosphate + Thymine | cytosol | 2.4.2.2, 2.4.2.4 | 457401.3.peg.3483 | -
DUTP Diphosphatase | dUTP + H2O => dUMP + H+ + Diphosphate | cytosol | 3.6.1.-, 3.6.1.23, 3.6.1.9 | 457401.3.peg.4051 | -
5-Nucleotidase (dUMP) | dUMP + H2O => Deoxyuridine + phosphate | cytosol | 3.1.3.5, 3.1.3.89 | 457401.3.peg.2183 or 457401.3.peg.2798 | -
5-Methylcytosine aminohydrolase | 5-Methylcytosine + H2O + H+ => Ammonium + Thymine | cytosol | 3.5.4.1 | 457401.3.peg.2329 or 457401.3.peg.2343 | -
5-Nucleotidase (UMP) | H2O + UMP => phosphate + Uridine | cytosol | 3.1.3.5 | 457401.3.peg.2183 | -
5-Nucleotidase (dCMP) | dCMP + H2O => Deoxycytidine + phosphate | cytosol | 3.1.3.5, 3.1.3.89 | 457401.3.peg.2183 | -
Deoxycytidine Deaminase | Deoxycytidine + H2O + H+ => Deoxyuridine + Ammonium | cytosol | 3.5.4.5 | 457401.3.peg.2012 | -
5-Nucleotidase (CMP) | CMP + H2O => Cytidine + phosphate | cytosol | 3.1.3.5, 3.1.3.91 | 457401.3.peg.2183 | -
Cytidine Deaminase | Cytidine + H2O + H+ => Ammonium + Uridine | cytosol | 3.5.4.5 | 457401.3.peg.2012 | -
5-Nucleotidase (dTMP) | dTMP + H2O => phosphate + Thymidine | cytosol | 3.1.3.35, 3.1.3.5, 3.1.3.89 | 457401.3.peg.2183 | -

Genes: 457401.3.peg.2329, 457401.3.peg.2343, 457401.3.peg.2012, 457401.3.peg.2008, 457401.3.peg.4051, 457401.3.peg.2183, 457401.3.peg.2798, 457401.3.peg.4615, 457401.3.peg.3483